UDP-alpha-D-glucuronate biosynthesis in Alpinimonas psychrophila

Class: Nucleotide-sugar biosynthesis. Proteins placed by automatic annotation (unreviewed entries).

Sub-pathway: UDP-alpha-D-glucuronate from UDP-alpha-D-glucose
Step 1 of 1: UDP-glucose 6-dehydrogenase (EC 1.1.1.22). Genes: FB555_001865 (A0A7W3JV10)
  UDP-alpha-D-glucose + 2 NAD(+) + H2O = UDP-alpha-D-glucuronate + 2 NADH + 3 H(+) [RHEA:23596]
